Organism: Porphyromonas gingivalis ATCC 33277. Proteins placed by automatic annotation (unreviewed entries).

Member: 6-carboxytetrahydropterin synthase (EC 4.1.2.50). Genes: PGN_1298 (B2RKC2)
  7,8-dihydroneopterin 3'-triphosphate + H2O = 6-carboxy-5,6,7,8-tetrahydropterin + triphosphate + acetaldehyde + 2 H(+) [RHEA:27966]
Member: 7-carboxy-7-deazaguanine synthase (EC 4.3.99.3). Genes: queE (PGN_1297, B2RKC1)
  6-carboxy-5,6,7,8-tetrahydropterin + H(+) = 7-carboxy-7-carbaguanine + NH4(+) [RHEA:27974]

Pathway: 7-cyano-7-deazaguanine biosynthesis (purine metabolism) in Porphyromonas gingivalis ATCC 33277.
